MapMan bin: RNA processing > RNA modification > tRNA methylation > TRM11-TRM112 tRNA guanosine-methyltransferase complex > component TRM112
Species: Helianthus annuus
Database: MapMan bin assignment (PLAZA 5.0)
Identifier: 16.5.7.5.2
Parent bin: RNA processing > RNA modification > tRNA methylation > TRM11-TRM112 tRNA guanosine-methyltransferase complex

Genes assigned to this bin (3):
- HanXRQChr04g0126451
- HanXRQChr07g0194691
- HanXRQChr03g0069311
